Pathway: Phenylalanine, tyrosine and tryptophan biosynthesis - Aspergillus niger (black aspergilli)
KEGG pathway ang00400
Organism: Aspergillus niger (black aspergilli) (Eukaryotes > Fungi > Ascomycetes > Eurotiomycetes)
Genes are placed on KEGG's reference pathway by orthology. The organism may not use every step.
Only part of this genome's gene assignments is listed here.
Class: Metabolism > Amino acid metabolism

Tryptophan biosynthesis, chorismate => tryptophan (module M00023, complete in this genome):
1) Chorismate => Anthranilate. Chorismate + Ammonia <=> Anthranilate + Pyruvate + H2O (R00985, EC 4.1.3.27). Catalysed by anthranilate synthase component I: An06g01760; anthranilate synthase / indole-3-glycerol phosphate synthase / phosphoribosylanthranilate isomerase: trpC (An08g06080). Alternatively: Chorismate + L-Glutamine <=> Anthranilate + Pyruvate + L-Glutamate (R00986, EC 4.1.3.27). Catalysed by anthranilate synthase component I: An06g01760; anthranilate synthase / indole-3-glycerol phosphate synthase / phosphoribosylanthranilate isomerase: trpC.
2) Anthranilate <=> N-(5-Phospho-D-ribosyl)anthranilate. Reaction R01073.
3) N-(5-Phospho-D-ribosyl)anthranilate <=> 1-(2-Carboxyphenylamino)-1-deoxy-D-ribulose 5-phosphate (R03509, EC 5.3.1.24). Catalysed by anthranilate synthase / indole-3-glycerol phosphate synthase / phosphoribosylanthranilate isomerase: trpC.
4) 1-(2-Carboxyphenylamino)-1-deoxy-D-ribulose 5-phosphate <=> Indoleglycerol phosphate. 1-(2-Carboxyphenylamino)-1-deoxy-D-ribulose 5-phosphate <=> Indoleglycerol phosphate + CO2 + H2O (R03508, EC 4.1.1.48). Catalysed by anthranilate synthase / indole-3-glycerol phosphate synthase / phosphoribosylanthranilate isomerase: trpC.
5) Indoleglycerol phosphate <=> L-Tryptophan. L-Serine + Indoleglycerol phosphate <=> L-Tryptophan + D-Glyceraldehyde 3-phosphate + H2O (R02722, EC 4.2.1.20). Catalysed by tryptophan synthase: An02g02170, An12g03230, An16g02500.

Tyrosine biosynthesis, chorismate => HPP => tyrosine (module M00025, complete in this genome):
1) Chorismate <=> Prephenate. Reaction R01715.
2) Prephenate <=> 3-(4-Hydroxyphenyl)pyruvate. Prephenate + NADP+ <=> 3-(4-Hydroxyphenyl)pyruvate + CO2 + NADPH + H+ (R01730, EC 1.3.1.13). Catalysed by prephenate dehydrogenase (NADP+): An02g06120.
3) 3-(4-Hydroxyphenyl)pyruvate <=> L-Tyrosine. L-Tyrosine + 2-Oxoglutarate <=> 3-(4-Hydroxyphenyl)pyruvate + L-Glutamate (R00734, EC 2.6.1.1, 2.6.1.5, 2.6.1.57). Catalysed by aromatic amino acid aminotransferase I / 2-aminoadipate transaminase: An02g00030, An02g05540; aspartate aminotransferase, cytoplasmic: An09g02390, An12g07870, An16g05570; aspartate aminotransferase, mitochondrial: An04g06380.

Further reactions:
* 3-Dehydroquinate <=> 3-Dehydroshikimate. 3-Dehydroquinate <=> 3-Dehydroshikimate + H2O (R03084, EC 4.2.1.10). Catalysed by 3-dehydroquinate dehydratase I: An04g00790.
* Phenylpyruvate <=> L-Phenylalanine. L-Phenylalanine + 2-Oxoglutarate <=> Phenylpyruvate + L-Glutamate (R00694, EC 2.6.1.1, 2.6.1.5, 2.6.1.57). Catalysed by aromatic amino acid aminotransferase I / 2-aminoadipate transaminase: An02g00030, An02g05540; aspartate aminotransferase, cytoplasmic: An09g02390, An12g07870, An16g05570; aspartate aminotransferase, mitochondrial: An04g06380.

Modules complete in this genome:
* Tryptophan biosynthesis, chorismate => tryptophan (M00023)
* Phenylalanine biosynthesis, chorismate => phenylpyruvate => phenylalanine (M00024)
* Tyrosine biosynthesis, chorismate => HPP => tyrosine (M00025)
